A KEGG organism pathway
Organism: Aquitalea sp. USM4 (Prokaryotes > Bacteria > Betaproteobacteria > Aquitalea)
Genes are placed on KEGG's reference pathway by orthology. The organism may not use every step.

Reaction sequence 1
Step 1: Pantothenate => D-4'-Phosphopantothenate. ATP + Pantothenate <=> ADP + D-4'-Phosphopantothenate (R03018, EC 2.7.1.33). Catalysed by type III pantothenate kinase: DKK66_08355.
Step 2: D-4'-Phosphopantothenate => (R)-4'-Phosphopantothenoyl-L-cysteine. CTP + D-4'-Phosphopantothenate + L-Cysteine <=> CMP + Diphosphate + (R)-4'-Phosphopantothenoyl-L-cysteine (R04231, EC 6.3.2.5). Catalysed by phosphopantothenoylcysteine decarboxylase / phosphopantothenate---cysteine ligase: coaBC (DKK66_14090).
Step 3: (R)-4'-Phosphopantothenoyl-L-cysteine => Pantetheine 4'-phosphate. (R)-4'-Phosphopantothenoyl-L-cysteine <=> Pantetheine 4'-phosphate + CO2 (R03269, EC 4.1.1.36). Catalysed by phosphopantothenoylcysteine decarboxylase / phosphopantothenate---cysteine ligase: coaBC.
Step 4: Pantetheine 4'-phosphate <=> Dephospho-CoA. ATP + Pantetheine 4'-phosphate <=> Diphosphate + Dephospho-CoA (R03035, EC 2.7.7.3). Catalysed by pantetheine-phosphate adenylyltransferase: coaD (DKK66_11025).
Step 5: Dephospho-CoA => CoA. ATP + Dephospho-CoA <=> ADP + CoA (R00130, EC 2.7.1.24). Catalysed by dephospho-CoA kinase: DKK66_04365.

Reaction sequence 2 (genes listed for only part of it)
Step 1: L-Valine <=> 3-Methyl-2-oxobutanoic acid. L-Valine + 2-Oxoglutarate <=> 3-Methyl-2-oxobutanoic acid + L-Glutamate (R01214, EC 2.6.1.42). Catalysed by branched-chain amino acid aminotransferase: DKK66_15095.
Step 2: 3-Methyl-2-oxobutanoic acid => 2-Dehydropantoate. 5,10-Methylenetetrahydrofolate + 3-Methyl-2-oxobutanoic acid + H2O <=> Tetrahydrofolate + 2-Dehydropantoate (R01226, EC 2.1.2.11). Catalysed by 3-methyl-2-oxobutanoate hydroxymethyltransferase: panB (DKK66_01935).
Step 3: 2-Dehydropantoate <=> (R)-Pantoate. Reaction R02472. No gene is listed for this step.
Step 4: New starting compound: L-Aspartate => beta-Alanine. L-Aspartate <=> beta-Alanine + CO2 (R00489, EC 4.1.1.11). Catalysed by aspartate 1-decarboxylase: DKK66_01925.
Step 5: (R)-Pantoate + beta-Alanine => Pantothenate. ATP + (R)-Pantoate + beta-Alanine <=> AMP + Diphosphate + Pantothenate (R02473, EC 6.3.2.1). Catalysed by pantoate--beta-alanine ligase: DKK66_01930.

Further reactions
- CoA + Apo-[acyl-carrier protein] => Acyl-carrier protein + Adenosine 3',5'-bisphosphate. CoA + Apo-[acyl-carrier protein] <=> Adenosine 3',5'-bisphosphate + Acyl-carrier protein (R01625, EC 2.7.8.7). Catalysed by holo-[acyl-carrier protein] synthase: DKK66_15730.
- Acyl-carrier protein => Pantetheine 4'-phosphate + Apo-[acyl-carrier protein]. Acyl-carrier protein + H2O <=> Pantetheine 4'-phosphate + Apo-[acyl-carrier protein] (R01623, EC 3.1.4.14). Catalysed by acyl carrier protein phosphodiesterase: DKK66_14185.
- Pyruvate => (S)-2-Acetolactate. (S)-2-Acetolactate + CO2 <=> 2 Pyruvate (R00226, EC 2.2.1.6). Catalysed by acetolactate synthase I/II/III large subunit: ilvB (DKK66_08750); acetolactate synthase I/III small subunit: DKK66_08755.
- (S)-2-Acetolactate => (R)-2,3-Dihydroxy-3-methylbutanoate. (R)-2,3-Dihydroxy-3-methylbutanoate + NADP+ <=> (S)-2-Acetolactate + NADPH + H+ (R04439, EC 1.1.1.86). Catalysed by ketol-acid reductoisomerase: DKK66_08760.
- (R)-2,3-Dihydroxy-3-methylbutanoate => 3-Methyl-2-oxobutanoic acid. (R)-2,3-Dihydroxy-3-methylbutanoate <=> 3-Methyl-2-oxobutanoic acid + H2O (R04441, EC 4.2.1.9). Catalysed by dihydroxy-acid dehydratase: DKK66_02715.
- 3-Ureidopropionate => beta-Alanine. 3-Ureidopropionate + H2O <=> beta-Alanine + CO2 + Ammonia (R00905, EC 3.5.1.6). Catalysed by beta-ureidopropionase / N-carbamoyl-L-amino-acid hydrolase: DKK66_07125.
- Pantetheine => Pantetheine 4'-phosphate. ATP + Pantetheine <=> ADP + Pantetheine 4'-phosphate (R02971, EC 2.7.1.33). Catalysed by type III pantothenate kinase: DKK66_08355.
- N-((R)-Pantothenoyl)-L-cysteine => (R)-4'-Phosphopantothenoyl-L-cysteine. ATP + N-((R)-Pantothenoyl)-L-cysteine <=> ADP + (R)-4'-Phosphopantothenoyl-L-cysteine (R04391, EC 2.7.1.33). Catalysed by type III pantothenate kinase: DKK66_08355.

Compounds on the reference map, across all species
CoA; Pyruvate; L-Aspartate; Adenosine 3',5'-bisphosphate; L-Cysteine; beta-Alanine; Uracil; 3-Methyl-2-oxobutanoic acid; L-Valine; Acyl-carrier protein; 5,6-Dihydrouracil; (R)-Pantoate; Spermine; Pantetheine; Pantothenate; Dephospho-CoA; 2-Dehydropantoate; (R)-4-Dehydropantoate; (R)-3,3-Dimethylmalate; Pantetheine 4'-phosphate; 3-Ureidopropionate; D-4'-Phosphopantothenate; Apo-[acyl-carrier protein]; N-((R)-Pantothenoyl)-L-cysteine; (R)-2,3-Dihydroxy-3-methylbutanoate; (R)-4'-Phosphopantothenoyl-L-cysteine; 3-Aminopropanal; Pantothenol; (S)-2-Acetolactate; (R)-4-Phosphopantoate

Name of this pathway: Pantothenate and CoA biosynthesis - Aquitalea sp. USM4
KEGG pathway aqs00770
Class: Metabolism > Metabolism of cofactors and vitamins

Modules complete in this genome
- Valine/isoleucine biosynthesis, pyruvate => valine / 2-oxobutanoate => isoleucine (M00019)
- Coenzyme A biosynthesis, pantothenate => CoA (M00120)

Related pathways
- Glycolysis / Gluconeogenesis; Pyrimidine metabolism; Alanine, aspartate and glutamate metabolism; Cysteine and methionine metabolism; Arginine and proline metabolism; beta-Alanine metabolism; Propanoate metabolism
